(R)-mevalonate biosynthesis in Desmodus rotundus

Class: Metabolic intermediate biosynthesis. Proteins placed by automatic annotation (unreviewed entries).

Sub-pathway: (R)-mevalonate from acetyl-CoA
Step 2 of 3: hydroxymethylglutaryl-CoA synthase (EC 2.3.3.10). Genes: K9IUA3
  acetoacetyl-CoA + acetyl-CoA + H2O = (3S)-3-hydroxy-3-methylglutaryl-CoA + CoA + H(+) [RHEA:10188]
Step 3 of 3: hydroxymethylglutaryl-CoA reductase (NADPH) (EC 1.1.1.34). Genes: K9IZW3
  (R)-mevalonate + 2 NADP(+) + CoA = (3S)-3-hydroxy-3-methylglutaryl-CoA + 2 NADPH + 2 H(+) [RHEA:15989]
